# Starch and sucrose metabolism - Halomicrobium sp. LC1Hm
KEGG pathway hall00500
Organism: Halomicrobium sp. LC1Hm (Prokaryotes > Archaea > Methanobacteriota > Halomicrobium)
Projected from a reference pathway through KEGG orthologs, so not all of it need apply to this organism.
Class: Metabolism > Carbohydrate metabolism

[Reactions]
D-Glucose 1-phosphate <=> D-Glucose 6-phosphate (R08639, EC 5.4.2.2). Catalysed by phosphomannomutase / phosphoglucomutase: manB (LC1Hm_0288).
D-Glucose => D-Glucose 6-phosphate. ATP + D-Glucose <=> ADP + D-Glucose 6-phosphate (R00299, EC 2.7.1.2). Catalysed by glucokinase: glk2 (LC1Hm_1835), glk (LC1Hm_1387).
D-Glucose 6-phosphate <=> D-Fructose 6-phosphate (R00771, EC 5.3.1.9). Catalysed by glucose-6-phosphate isomerase: pgi (LC1Hm_0537).
Cellobiose => D-Glucose. Cellobiose + H2O <=> 2 D-Glucose (R00306, EC 3.2.1.21). Catalysed by beta-glucosidase: bglX2 (LC1Hm_2617), bglX (LC1Hm_1210).
Cellodextrin => Cellobiose + D-Glucose. Cellodextrin + (n-2) H2O <=> (n-2) D-Glucose + Cellobiose (R02887, EC 3.2.1.21). Catalysed by beta-glucosidase: bglX2, bglX.
Dextrin => D-Glucose. Dextrin + H2O <=> D-Glucose + Dextrin (R01791, EC 3.2.1.10). Catalysed by oligo-1,6-glucosidase: amyA (LC1Hm_2614), amyA2 (LC1Hm_2615), malL (LC1Hm_1562).
Sucrose => D-Glucose + D-Fructose. Sucrose + H2O <=> D-Fructose + D-Glucose (R00801, EC 3.2.1.10, 3.2.1.26). Catalysed by oligo-1,6-glucosidase: amyA, amyA2, malL; beta-fructofuranosidase: sacC (LC1Hm_1261).
Sucrose 6-phosphate => D-Fructose + D-Glucose 6-phosphate. Sucrose 6-phosphate + H2O <=> D-Fructose + D-Glucose 6-phosphate (R03921, EC 3.2.1.26). Catalysed by beta-fructofuranosidase: sacC.
Isomaltose => D-Glucose. Isomaltose + H2O <=> alpha-D-Glucose + D-Glucose (R01718, EC 3.2.1.10). Catalysed by oligo-1,6-glucosidase: amyA, amyA2, malL.
Sucrose => Levan + D-Glucose. D-Glucose + Levan <=> Sucrose + Levan (R05140, EC 2.4.1.10). Catalysed by levansucrase: sacB (LC1Hm_1260).
beta-D-Glucoside => D-Glucose. beta-D-Glucoside + H2O <=> D-Glucose + ROH (R03527, EC 3.2.1.21). Catalysed by beta-glucosidase: bglX2, bglX.
